L-tryptophan biosynthesis in Halopseudomonas pachastrellae

Class: Amino-acid biosynthesis. Proteins placed by automatic annotation (unreviewed entries).

Sub-pathway: L-tryptophan from chorismate
Step 2 of 5: anthranilate phosphoribosyltransferase (EC 2.4.2.18). Genes: trpD (BXT89_06160, A0A1S8DI90)
  N-(5-phospho-beta-D-ribosyl)anthranilate + diphosphate = 5-phospho-alpha-D-ribose 1-diphosphate + anthranilate [RHEA:11768]
Step 3 of 5: phosphoribosylanthranilate isomerase (EC 5.3.1.24). Genes: trpF (BXT89_13340, A0A1S8DD39)
  N-(5-phospho-beta-D-ribosyl)anthranilate = 1-(2-carboxyphenylamino)-1-deoxy-D-ribulose 5-phosphate [RHEA:21540]
Step 4 of 5: indole-3-glycerol-phosphate synthase (EC 4.1.1.48). Genes: trpC (BXT89_06155, A0A1S8DJB5)
  1-(2-carboxyphenylamino)-1-deoxy-D-ribulose 5-phosphate + H(+) = (1S,2R)-1-C-(indol-3-yl)glycerol 3-phosphate + CO2 + H2O [RHEA:23476]
Step 5 of 5: tryptophan synthase (EC 4.2.1.20). Genes: trpB (BXT89_16415, A0A1S8DBD0), trpA (BXT89_16420, A0A1S8DD08), trpB (BXT89_13335, A0A1S8DD65), trpB (BXT89_15985, A0A1S8DD86), trpA (BXT89_13330, A0A1S8DFB9)
  (1S,2R)-1-C-(indol-3-yl)glycerol 3-phosphate + L-serine = D-glyceraldehyde 3-phosphate + L-tryptophan + H2O [RHEA:10532]
